One subsystem of EMBL GEMs Fodinicurvata sediminis DSM 21159, a genome-scale metabolic model of Fodinicurvata sediminis DSM 21159: 19 reactions and 20 genes.
The model file names no subsystems; reactions are grouped by the subsystem or pathway that their identifiers have in BiGG, VMH, KEGG or MetaCyc, so a group may be only a fragment of its pathway.

1. 3-hydroxyisobutyryl-CoA hydrolase, EC 3.1.2.4
   H2O + (S)-3-Hydroxyisobutyryl-CoA => CoA + H+ + 3-Hydroxy-2-methylpropanoate  (cytosol)

2. 3-hydroxyisobutyrate dehydrogenase, EC 1.1.1.35
   NAD+ + 3-Hydroxy-2-methylpropanoate => H+ + NADH + (S)-Methylmalonate semialdehyde  (cytosol)
   Genes: WP_022728689.1

3. Acetolactate synthase, EC 2.2.1.6
   H+ + 2 Pyruvate => (S)-2-Acetolactate + CO2  (cytosol)
   Genes: WP_022726774.1 or (WP_022728525.1 and WP_026989313.1)

4. Ketol-acid reductoisomerase (2,3-dihydroxy-3-methylbutanoate), EC 1.1.1.86
   (R)-2,3-Dihydroxy-3-methylbutanoate + NADP+ <=> (S)-2-Acetolactate + H+ + NADPH  (cytosol)
   Genes: WP_022728524.1

5. Acyl CoA dehydrogenase  isobutyryl CoA, EC 1.3.99.2
   O2 + 2 Isobutyryl-CoA => 2 H2O + 2 2-Methylprop-2-enoyl-CoA  (cytosol)
   Genes: WP_022730034.1

6. Dihydroxy-acid dehydratase (2,3-dihydroxy-3-methylbutanoate), EC 4.2.1.9
   (R)-2,3-Dihydroxy-3-methylbutanoate => 3-Methyl-2-oxobutanoate + H2O  (cytosol)
   Genes: WP_022727113.1 or WP_022727739.1 or WP_026988924.1

7. 2-isopropylmalate synthase, EC 2.3.3.13
   3-Methyl-2-oxobutanoate + Acetyl-CoA + H2O => 3-Carboxy-3-hydroxy-4-methylpentanoate + CoA + H+  (cytosol)
   Genes: WP_022727185.1 or WP_022728519.1

8. 2-isopropylmalate hydratase, EC 4.2.1.33
   2-Isopropylmaleate + H2O <=> 3-Carboxy-3-hydroxy-4-methylpentanoate  (cytosol)
   Genes: WP_022728572.1 or (WP_022728571.1 and WP_022728572.1)

9. Valine transaminase, EC 2.6.1.6
   2-Oxoglutarate + L-Valine <=> 3-Methyl-2-oxobutanoate + L-Glutamate  (cytosol)
   Genes: WP_022728205.1 or WP_022729610.1 or WP_081649705.1

10. Isoleucine transaminase, EC 2.6.1.42
   2-Oxoglutarate + L-Isoleucine <=> (S)-3-Methyl-2-oxopentanoate + L-Glutamate  (cytosol)
   Genes: WP_022728205.1 or WP_022729610.1 or WP_081649705.1

11. Leucine transaminase, EC 2.6.1.67
   2-Oxoglutarate + L-Leucine <=> 4-Methyl-2-oxopentanoate + L-Glutamate  (cytosol)
   Genes: WP_022729610.1

12. Leucine transaminase (irreversible), EC 2.6.1.67
   4-Methyl-2-oxopentanoate + L-Glutamate => 2-Oxoglutarate + L-Leucine  (cytosol)
   Genes: WP_022728205.1 or WP_081649705.1

13. 3-isopropylmalate dehydrogenase, EC 1.1.1.85
   3-Carboxy-2-hydroxy-4-methylpentanoate + NAD+ => 3-Carboxy-4-methyl-2-oxopentanoate + H+ + NADH  (cytosol)
   Genes: WP_022728570.1

14. 2-Oxo-4-methyl-3-carboxypentanoate decarboxylation, EC 1.1.1.85
   3-Carboxy-4-methyl-2-oxopentanoate + H+ => 4-Methyl-2-oxopentanoate + CO2  (cytosol)
   Genes: none (spontaneous)

15. 3-isopropylmalate dehydratase, EC 4.2.1.33
   3-Carboxy-2-hydroxy-4-methylpentanoate <=> 2-Isopropylmaleate + H2O  (cytosol)
   Genes: WP_022728572.1 or (WP_022728571.1 and WP_022728572.1)

16. L-threonine deaminase, EC 4.3.1.19
   L-Threonine => 2-Oxobutanoate + Ammonium  (cytosol)
   Genes: WP_022726925.1 or WP_022727059.1 or WP_081649852.1

17. 2-aceto-2-hydroxybutanoate synthase, EC 2.2.1.6
   2-Oxobutanoate + H+ + Pyruvate => (S)-2-Aceto-2-hydroxybutanoate + CO2  (cytosol)
   Genes: WP_022728525.1 and WP_026989313.1

18. Ketol-acid reductoisomerase (2-Acetolactate), EC 1.1.1.86
   (S)-2-Aceto-2-hydroxybutanoate + H+ + NADPH <=> (R)-2,3-Dihydroxy-3-methylpentanoate + NADP+  (cytosol)
   Genes: WP_022728524.1

19. Dihydroxy-acid dehydratase (2,3-dihydroxy-3-methylpentanoate), EC 4.2.1.9
   (R)-2,3-Dihydroxy-3-methylpentanoate => (S)-3-Methyl-2-oxopentanoate + H2O  (cytosol)
   Genes: WP_022727113.1 or WP_022727739.1 or WP_026988924.1

Subsystem: Valine, leucine, and isoleucine metabolism